Clusters of the STRING functional association network
Organism: Nitrosopumilus piranensis

Mixed, incl. PIN domain, and GMP synthase (glutamine-hydrolyzing) activity: AJM91367.1, AJM91368.1, AJM91371.1, AJM91372.1, AJM91373.1, AJM91374.1
Mixed, incl. TGS-like, and Carbohydrate metabolism: AJM92784.1, AJM92785.1, AJM92786.1, argS, AJM92788.1, AJM92789.1, AJM92790.1
Mixed, incl. Topoisomerase, and Envelope: AJM92113.1, pth, AJM92115.1, AJM92116.1, AJM92117.1, top6A, top6B, AJM93282.1, AJM93284.1, AJM93285.1, AJM93286.1
Mixed, incl. Topoisomerase, and Domain of unknown function DUF5679: top6A, top6B, AJM93282.1, AJM93284.1, AJM93285.1, AJM93286.1
Mixed, incl. Envelope, and Pseudouridine synthase, catalytic domain superfamily: AJM92113.1, pth, AJM92115.1, AJM92116.1, AJM92117.1
Mixed, incl. Nicotinate and nicotinamide metabolism, and RNA polymerase: AJM91402.1, AJM91444.1, AJM91446.1, AJM91447.1, AJM91448.1, AJM91449.1, rnz, cobB-2, nadA, nadC, spt, rpoE, mrp, AJM92090.1, AJM92091.1, hppA, nadE, AJM92416.1, ppnK, ppnK-2
Nicotinate and nicotinamide metabolism, and Fermentation: AJM91402.1, AJM91444.1, AJM91446.1, AJM91447.1, AJM91448.1, AJM91449.1, rnz, cobB-2, nadA, nadC, nadE, AJM92416.1, ppnK, ppnK-2
Mixed, incl. tRNA 3-end processing, and Diphosphotransferase activity: AJM91447.1, AJM91448.1, AJM91449.1, rnz, cobB-2
Nicotinate and nicotinamide metabolism: AJM91402.1, nadE, AJM92416.1, ppnK, ppnK-2
Mixed, incl. RNA polymerase, and Coenzyme A biosynthesis: spt, rpoE, mrp, AJM92090.1, AJM92091.1, hppA
Mixed, incl. Ureohydrolase, and Decarboxylase: AJM92138.1, AJM92139.1, AJM92140.1, AJM92141.1, pdaD, AJM92231.1, AJM92462.1, AJM92463.1, thrS, AJM92465.1, AJM92466.1
Mixed, incl. Ureohydrolase, and Deoxyhypusine synthase: AJM92462.1, AJM92463.1, thrS, AJM92465.1, AJM92466.1
Mixed, incl. Pyruvate kinase-like domain superfamily, and Microbody: AJM91400.1, AJM91401.1, AJM91645.1, AJM91647.1, AJM91648.1, citE, AJM91860.1, AJM91861.1
Deoxyribonucleoside triphosphate metabolic process, and Response to salt stress: AJM91548.1, AJM91549.1, tmk, AJM91551.1, pyrH
Mostly uncharacterized, incl. UbiD decarboxylyase family, and Aldehyde dehydrogenase domain: gabD, AJM91662.1, AJM91664.1, hflX, AJM91666.1, AJM91667.1, nac, AJM91670.1, AJM91671.1, AJM91672.1, AJM91673.1, AJM91674.1, AJM91675.1, AJM91676.1
Mixed, incl. PUA domain, and Ribosome binding: AJM91664.1, hflX, AJM91666.1, AJM91667.1, nac
Mixed, incl. UbiD decarboxylyase family, and HotDog domain superfamily: AJM91671.1, AJM91672.1, AJM91673.1, AJM91674.1, AJM91675.1, AJM91676.1
Mixed, incl. Coenzyme A biosynthetic process, and 4-hydroxyproline metabolic process: AJM91386.1, AJM91387.1, AJM91388.1, panB, AJM91390.1, AJM91391.1, AJM91392.1, AJM91393.1, AJM91452.1, AJM91453.1, AJM91454.1, AJM91455.1, cca, AJM91457.1, AJM91458.1, AJM91535.1, AJM91536.1, AJM91616.1, dys, AJM92830.1, AJM92831.1
Mixed, incl. Coenzyme A biosynthetic process, and RNA binding: AJM91386.1, AJM91387.1, AJM91388.1, panB, AJM91390.1, AJM91391.1, AJM91392.1, AJM91393.1, AJM91452.1, AJM91453.1, AJM91454.1, AJM91455.1, cca, AJM91457.1, AJM91458.1
Coenzyme A biosynthetic process: AJM91387.1, AJM91388.1, panB, AJM91390.1, AJM91392.1
Mixed, incl. RNA binding, and RIO1 family: AJM91453.1, AJM91454.1, AJM91455.1, cca, AJM91457.1
Mixed, incl. 4-hydroxyproline metabolic process, and Ribbon-helix-helix: AJM91535.1, AJM91536.1, AJM91616.1, dys, AJM92830.1, AJM92831.1
Mixed, incl. Protein transport, and tRNA processing: AJM91326.1, AJM91327.1, AJM91328.1, AJM91329.1, AJM91348.1, AJM91434.1, zfx, AJM91845.1, albA, AJM91952.1, AJM91975.1, AJM92019.1, AJM92109.1, AJM92110.1, AJM92137.1, AJM92247.1, AJM92248.1, AJM92249.1, AJM92266.1, AJM92267.1, AJM92268.1, endA, AJM92330.1, AJM92332.1, AJM92456.1, tatC, tatA, AJM92856.1, AJM92857.1, AJM92858.1, AJM92859.1, AJM92860.1, AJM92867.1, AJM92868.1, AJM92952.1, rps27ae, AJM93119.1, AJM93302.1, AJM93303.1, AJM93304.1, AJM93305.1, AJM93307.1, AJM93308.1
Mixed, incl. Protein transport, and 3 iron, 4 sulfur cluster binding: AJM91326.1, AJM91327.1, AJM91328.1, AJM91329.1, zfx, AJM91845.1, albA, AJM91952.1, AJM91975.1, AJM92019.1, AJM92247.1, AJM92248.1, AJM92249.1, tatC, tatA, AJM92856.1, AJM92857.1, AJM92858.1, AJM92859.1, AJM92860.1, AJM92952.1, rps27ae
Mixed, incl. TAT protein transport complex, and 3 iron, 4 sulfur cluster binding: AJM91326.1, AJM91327.1, AJM91328.1, AJM91329.1, zfx, AJM91845.1, albA, AJM91952.1, AJM91975.1, AJM92019.1, tatC, tatA, AJM92952.1, rps27ae
TAT protein transport complex, and 3 iron, 4 sulfur cluster binding: zfx, AJM91845.1, AJM91975.1, AJM92019.1, tatC, tatA
Mixed, incl. Translation regulation, and Protein transport: AJM92856.1, AJM92857.1, AJM92858.1, AJM92859.1, AJM92860.1
Mixed, incl. tRNA processing, and Lrp/AsnC ligand binding domain: AJM91348.1, AJM91434.1, AJM92109.1, AJM92110.1, AJM92137.1, AJM92266.1, AJM92267.1, AJM92268.1, AJM92456.1, AJM92867.1, AJM92868.1, AJM93119.1, AJM93302.1, AJM93303.1, AJM93304.1, AJM93305.1, AJM93307.1, AJM93308.1
Mixed, incl. Lrp/AsnC ligand binding domain, and SNARE associated Golgi protein: AJM91434.1, AJM92137.1, AJM92266.1, AJM92267.1, AJM92268.1, AJM92456.1, AJM92867.1, AJM92868.1, AJM93302.1, AJM93303.1, AJM93304.1
Cro/C1-type helix-turn-helix domain, and Lrp/AsnC ligand binding domain: AJM91434.1, AJM92137.1, AJM92456.1, AJM92867.1, AJM92868.1
Mixed, incl. ThiS family, and tRNA-splicing endonuclease: AJM91348.1, AJM93119.1, AJM93305.1, AJM93307.1, AJM93308.1
Mixed, incl. Phospholipid metabolism, and Zymogen: AJM91397.1, psmB, egsA, polC, AJM91469.1, AJM91470.1, AJM91471.1, AJM91472.1
Mixed, incl. GTPase of unknown function C-terminal, and CoA-binding: AJM92376.1, AJM92377.1, AJM92378.1, AJM92379.1, AJM92380.1
Biosynthesis of amino acids, and Citrate cycle (TCA cycle): AJM91300.1, AJM91305.1, AJM91425.1, thrB, asd, AJM91738.1, AJM91742.1, ilvE, AJM91761.1, AJM91771.1, sdhA, sdhC, sdhD, sdhB, AJM91906.1, AJM91907.1, tal, eno, mdh, gdhA, AJM92067.1, sucD, sucC, AJM92208.1, gltA, ilvI, ilvH, leuA, leuB, AJM92307.1, fbp, ilvC, AJM92425.1, tpiA, ilvD, AJM92564.1, thrC, AJM92583.1, hom, AJM92805.1, AJM92827.1, AJM92887.1, AJM92951.1, pgk, leuD, leuC, leuD-2, leuC-2, AJM93158.1, AJM93159.1, gyaR, pck, icd, aco
Carbon metabolism: AJM91300.1, AJM91742.1, AJM91771.1, sdhA, sdhC, sdhD, sdhB, AJM91906.1, AJM91907.1, tal, eno, mdh, gdhA, AJM92067.1, sucD, sucC, AJM92208.1, gltA, fbp, AJM92425.1, tpiA, AJM92583.1, AJM92805.1, AJM92827.1, AJM92887.1, AJM92951.1, pgk, AJM93158.1, AJM93159.1, gyaR, pck, icd, aco
Glycolysis / Gluconeogenesis, and Pentose phosphate pathway: AJM91300.1, AJM91742.1, AJM91906.1, AJM91907.1, tal, eno, AJM92067.1, AJM92208.1, fbp, AJM92425.1, tpiA, AJM92583.1, AJM92951.1, pgk, AJM93158.1, AJM93159.1, gyaR
Glycolysis / Gluconeogenesis, and Pentose-phosphate shunt: AJM91300.1, AJM91906.1, AJM91907.1, tal, eno, fbp, AJM92425.1, tpiA, AJM92583.1, pgk, AJM93158.1, AJM93159.1
Glycolysis, and Diaminopimelate metabolic process: AJM91300.1, eno, tpiA, AJM92583.1, pgk
